Organism: Ancylobacter novellus DSM 506. Proteins placed by automatic annotation (unreviewed entries).

Sub-pathway: thiamine phosphate from 4-amino-2-methyl-5-diphosphomethylpyrimidine and 4-methyl-5-(2-phosphoethyl)-thiazole
Step 1 of 1: thiamine phosphate synthase (EC 2.5.1.3). Genes: thiE (Snov_2600, D7A4N2)
  4-methyl-5-(2-phosphooxyethyl)-thiazole + 4-amino-2-methyl-5-(diphosphooxymethyl)pyrimidine + H(+) = thiamine phosphate + diphosphate [RHEA:22328]
  2-(2-carboxy-4-methylthiazol-5-yl)ethyl phosphate + 4-amino-2-methyl-5-(diphosphooxymethyl)pyrimidine + 2 H(+) = thiamine phosphate + CO2 + diphosphate [RHEA:47848]
  2-[(2R,5Z)-2-carboxy-4-methylthiazol-5(2H)-ylidene]ethyl phosphate + 4-amino-2-methyl-5-(diphosphooxymethyl)pyrimidine + 2 H(+) = thiamine phosphate + CO2 + diphosphate [RHEA:47844]

Sub-pathway: thiamine diphosphate from thiamine phosphate
Step 1 of 1: thiamine-phosphate kinase (EC 2.7.4.16). Genes: thiL (Snov_1658, D7AAG0)
  thiamine phosphate + ATP = thiamine diphosphate + ADP [RHEA:15913]

Not placed at a step:
Member: phosphomethylpyrimidine synthase (EC 4.1.99.17). Genes: thiC (Snov_2971, D7A6Q0)
  5-amino-1-(5-phospho-beta-D-ribosyl)imidazole + S-adenosyl-L-methionine = 4-amino-2-methyl-5-(phosphooxymethyl)pyrimidine + CO + 5'-deoxyadenosine + formate + L-methionine + 3 H(+) [RHEA:24840]
Member: thiazole synthase (EC 2.8.1.10). Genes: thiG (Snov_2601, D7A4N3)
  [ThiS sulfur-carrier protein]-C-terminal-Gly-aminoethanethioate + 2-iminoacetate + 1-deoxy-D-xylulose 5-phosphate = [ThiS sulfur-carrier protein]-C-terminal Gly-Gly + 2-[(2R,5Z)-2-carboxy-4-methylthiazol-5(2H)-ylidene]ethyl phosphate + 2 H2O + H(+) [RHEA:26297]
Member: aminopyrimidine aminohydrolase (EC 3.5.99.2). Genes: Snov_3390 (D7A9A2), Snov_3481 (D7A9J3)
  4-amino-5-aminomethyl-2-methylpyrimidine + H2O = 4-amino-5-hydroxymethyl-2-methylpyrimidine + NH4(+) [RHEA:31799]
  thiamine + H2O = 5-(2-hydroxyethyl)-4-methylthiazole + 4-amino-5-hydroxymethyl-2-methylpyrimidine + H(+) [RHEA:17509]
Other members. Genes: Snov_2104 (D7A0D9)

Pathway: thiamine diphosphate biosynthesis (cofactor biosynthesis) in Ancylobacter novellus DSM 506.
